Methylamine degradation in Posidoniimonas corsicana

Class: One-carbon metabolism. Proteins placed by automatic annotation (unreviewed entries).

Other members. Genes: KOR34_44240 (A0A5C5UZK4)
